One subsystem of AGORA2 Slackia faecicanis DSM 17537, a genome-scale metabolic model of Slackia faecicanis DSM 17537, version 2.01: 97 reactions and 50 genes.

1. acetate transporter
   Acetate [extracellular space] <-> Acetate [cytosol]

2. Adenosylcobalamin transport via ABC system
   Adenosylcobalamin [extracellular space] + ATP [cytosol] + H2O [cytosol] -> Adenosylcobalamin [cytosol] + ADP [cytosol] + H+ [cytosol] + phosphate [cytosol]
   Genes: Slackia_faecicanis_DSM_17537__.RAST.CDS.1549 and unknown genes
   MetaNetX MNXR79875

3. L-alanyl-L-aspartate transport via ABC system
   L-alanyl-L-aspartate [extracellular space] + ATP [cytosol] + H2O [cytosol] -> ADP [cytosol] + L-alanyl-L-aspartate [cytosol] + H+ [cytosol] + phosphate [cytosol]
   Genes: Slackia_faecicanis_DSM_17537__.RAST.CDS.572 or Slackia_faecicanis_DSM_17537__.RAST.CDS.1021
   MetaNetX MNXR66728

4. L-alanyl-L-glutamine transport via ABC system
   L-alanyl-L-glutamine [extracellular space] + ATP [cytosol] + H2O [cytosol] -> ADP [cytosol] + L-alanyl-L-glutamine [cytosol] + H+ [cytosol] + phosphate [cytosol]
   Genes: Slackia_faecicanis_DSM_17537__.RAST.CDS.572 or Slackia_faecicanis_DSM_17537__.RAST.CDS.1021
   MetaNetX MNXR66733

5. L-alanyl-L-glutamate transport via ABC system
   L-alanyl-L-glutamate [extracellular space] + ATP [cytosol] + H2O [cytosol] -> ADP [cytosol] + L-alanyl-L-glutamate [cytosol] + H+ [cytosol] + phosphate [cytosol]
   Genes: Slackia_faecicanis_DSM_17537__.RAST.CDS.572 or Slackia_faecicanis_DSM_17537__.RAST.CDS.1021
   MetaNetX MNXR27782

6. L-alanylglycine transport via ABC system
   L-alanylglycine [extracellular space] + ATP [cytosol] + H2O [cytosol] -> ADP [cytosol] + L-alanylglycine [cytosol] + H+ [cytosol] + phosphate [cytosol]
   Genes: Slackia_faecicanis_DSM_17537__.RAST.CDS.572 or Slackia_faecicanis_DSM_17537__.RAST.CDS.1021
   MetaNetX MNXR66734

7. L-alanyl-L-histidine transport via ABC system
   L-alanyl-L-histidine [extracellular space] + ATP [cytosol] + H2O [cytosol] -> ADP [cytosol] + L-alanyl-L-histidine [cytosol] + H+ [cytosol] + phosphate [cytosol]
   Genes: Slackia_faecicanis_DSM_17537__.RAST.CDS.572 or Slackia_faecicanis_DSM_17537__.RAST.CDS.1021
   MetaNetX MNXR66735

8. L-alanyl-L-leucine transport via ABC system
   L-alanyl-L-leucine [extracellular space] + ATP [cytosol] + H2O [cytosol] -> ADP [cytosol] + L-alanyl-L-leucine [cytosol] + H+ [cytosol] + phosphate [cytosol]
   Genes: Slackia_faecicanis_DSM_17537__.RAST.CDS.572 or Slackia_faecicanis_DSM_17537__.RAST.CDS.1021
   MetaNetX MNXR66736

9. L-alanyl-L-threonine transport via ABC system
   L-alanyl-L-threonine [extracellular space] + ATP [cytosol] + H2O [cytosol] -> ADP [cytosol] + L-alanyl-L-threonine [cytosol] + H+ [cytosol] + phosphate [cytosol]
   Genes: Slackia_faecicanis_DSM_17537__.RAST.CDS.572 or Slackia_faecicanis_DSM_17537__.RAST.CDS.1021
   MetaNetX MNXR79909

10. L-Alanine Reversible Transport via Proton Symport
   L-alanine [extracellular space] + H+ [extracellular space] <-> L-alanine [cytosol] + H+ [cytosol]
   MetaNetX MNXR95704

11. Allatoin transport in via proton symport
   Allantoin [extracellular space] + H+ [extracellular space] <-> Allantoin [cytosol] + H+ [cytosol]
   Genes: Slackia_faecicanis_DSM_17537__.RAST.CDS.857 or Slackia_faecicanis_DSM_17537__.RAST.CDS.420
   MetaNetX MNXR81660

12. L arginine transport in via proton symport
   L-arginine [extracellular space] + H+ [extracellular space] -> L-arginine [cytosol] + H+ [cytosol]
   MetaNetX MNXR786

13. Y+Lat2 Utilized Transport
   L-arginine [extracellular space] + Ornithine [cytosol] <-> L-arginine [cytosol] + Ornithine [extracellular space]
   Genes: Slackia_faecicanis_DSM_17537__.RAST.CDS.1289 or Slackia_faecicanis_DSM_17537__.RAST.CDS.827 or Slackia_faecicanis_DSM_17537__.RAST.CDS.985 or Slackia_faecicanis_DSM_17537__.RAST.CDS.1613
   MetaNetX MNXR30738

14. L-aspartate reversible transport via proton symport
   L-aspartate [extracellular space] + H+ [extracellular space] <-> L-aspartate [cytosol] + H+ [cytosol]
   MetaNetX MNXR873

15. Biotin transport via ABC system
   ATP [cytosol] + Biotin [extracellular space] + H2O [cytosol] -> ADP [cytosol] + Biotin [cytosol] + H+ [cytosol] + phosphate [cytosol]
   Genes: Slackia_faecicanis_DSM_17537__.RAST.CDS.1576
   MetaNetX MNXR27598

16. Benzamide transport via proton symport
   Benzamide [extracellular space] + H+ [extracellular space] <-> Benzamide [cytosol] + H+ [cytosol]

17. beta-glucuronidase reaction product export Benzoate
   benzoate [cytosol] -> benzoate [extracellular space]

18. Calcium transport via proton antiport, irreversible
   calcium(2+) [extracellular space] + H+ [cytosol] -> calcium(2+) [cytosol] + H+ [extracellular space]
   MetaNetX MNXR1036

19. Cob(1)alamin transport via ABC system, EC 3.6.3.33
   ATP [cytosol] + Cob(I)alamin [extracellular space] + H2O [cytosol] -> ADP [cytosol] + Cob(I)alamin [cytosol] + H+ [cytosol] + phosphate [cytosol]
   Genes: unknown genes and Slackia_faecicanis_DSM_17537__.RAST.CDS.1549
   MetaNetX MNXR81871

20. Cob(II)alamin transport via ABC system
   ATP [cytosol] + Cob(II)alamin [extracellular space] + H2O [cytosol] -> ADP [cytosol] + Cob(II)alamin [cytosol] + H+ [cytosol] + phosphate [cytosol]
   Genes: Slackia_faecicanis_DSM_17537__.RAST.CDS.1549 and unknown genes
   MetaNetX MNXR79901

21. cadmium transport out via ABC system, EC 3.6.3.3, 3.6.3.46
   ATP [cytosol] + Cadmium [cytosol] + H2O [cytosol] -> ADP [cytosol] + Cadmium [extracellular space] + H+ [cytosol] + phosphate [cytosol]
   Genes: Slackia_faecicanis_DSM_17537__.RAST.CDS.495 or Slackia_faecicanis_DSM_17537__.RAST.CDS.1829 or Slackia_faecicanis_DSM_17537__.RAST.CDS.401
   MetaNetX MNXR19981

22. L-cysteinylglycine transport via ABC system
   ATP [cytosol] + L-cysteinylglycine [extracellular space] + H2O [cytosol] -> ADP [cytosol] + L-cysteinylglycine [cytosol] + H+ [cytosol] + phosphate [cytosol]
   Genes: Slackia_faecicanis_DSM_17537__.RAST.CDS.572 or Slackia_faecicanis_DSM_17537__.RAST.CDS.1021
   MetaNetX MNXR1130

23. CO2 Transporter via Diffusion
   CO2 [extracellular space] <-> CO2 [cytosol]
   MetaNetX MNXR96810

24. cobalt transport in/out via permease (no H+)
   Co2+ [cytosol] <-> Co2+ [extracellular space]
   MetaNetX MNXR82021

25. cytosine transport in via proton symport
   cytosine [extracellular space] + H+ [extracellular space] -> cytosine [cytosol] + H+ [cytosol]
   Genes: Slackia_faecicanis_DSM_17537__.RAST.CDS.420 or Slackia_faecicanis_DSM_17537__.RAST.CDS.857

26. M-diaminopimelic acid ABC transport
   meso-2,6-Diaminoheptanedioate [extracellular space] + ATP [cytosol] + H2O [cytosol] -> meso-2,6-Diaminoheptanedioate [cytosol] + ADP [cytosol] + H+ [cytosol] + phosphate [cytosol]
   MetaNetX MNXR1433

27. Fatty acid (dodecanoate) transport via facilitated irreversible diffusion
   laurate [extracellular space] <-> laurate [cytosol]
   MetaNetX MNXR1481

28. iron (II) transport via ABC system
   ATP [cytosol] + Fe2+ [extracellular space] + H2O [cytosol] -> ADP [cytosol] + Fe2+ [cytosol] + H+ [cytosol] + phosphate [cytosol]
   Genes: Slackia_faecicanis_DSM_17537__.RAST.CDS.895 or Slackia_faecicanis_DSM_17537__.RAST.CDS.1508
   MetaNetX MNXR2211

29. iron (III) transport via ABC system, EC 3.6.3.30
   ATP [cytosol] + Fe3+ [extracellular space] + H2O [cytosol] -> ADP [cytosol] + Fe3+ [cytosol] + H+ [cytosol] + phosphate [cytosol]
   MetaNetX MNXR2227

30. Folate Transport via Proton Symport
   Folate [extracellular space] + H+ [extracellular space] <-> Folate [cytosol] + H+ [cytosol]
   MetaNetX MNXR99612

31. formate transport in via proton symport
   Formate [extracellular space] + H+ [extracellular space] <-> Formate [cytosol] + H+ [cytosol]
   Genes: Slackia_faecicanis_DSM_17537__.RAST.CDS.1141
   MetaNetX MNXR2278

32. L-glutamate transport via proton symport, reversible
   L-glutamate [extracellular space] + H+ [extracellular space] <-> L-glutamate [cytosol] + H+ [cytosol]
   Genes: Slackia_faecicanis_DSM_17537__.RAST.CDS.447 or Slackia_faecicanis_DSM_17537__.RAST.CDS.590
   MetaNetX MNXR31615

33. Glycyl-L-asparagine transport via ABC system
   ATP [cytosol] + Glycyl-L-asparagine [extracellular space] + H2O [cytosol] -> ADP [cytosol] + Glycyl-L-asparagine [cytosol] + H+ [cytosol] + phosphate [cytosol]
   Genes: Slackia_faecicanis_DSM_17537__.RAST.CDS.572 or Slackia_faecicanis_DSM_17537__.RAST.CDS.1021
   MetaNetX MNXR66738

34. Glycyl-L-aspartate transport via ABC system
   ATP [cytosol] + Glycyl-L-aspartate [extracellular space] + H2O [cytosol] -> ADP [cytosol] + Glycyl-L-aspartate [cytosol] + H+ [cytosol] + phosphate [cytosol]
   Genes: Slackia_faecicanis_DSM_17537__.RAST.CDS.572 or Slackia_faecicanis_DSM_17537__.RAST.CDS.1021
   MetaNetX MNXR66732

35. Glycine betaine transport via ABC system
   ATP [cytosol] + glycine betaine [extracellular space] + H2O [cytosol] -> ADP [cytosol] + glycine betaine [cytosol] + H+ [cytosol] + phosphate [cytosol]
   Genes: Slackia_faecicanis_DSM_17537__.RAST.CDS.1224
   MetaNetX MNXR2744

36. Gly-Cys ABC transporter
   ATP [cytosol] + Gly-Cys [extracellular space] + H2O [cytosol] -> ADP [cytosol] + Gly-Cys [cytosol] + H+ [cytosol] + phosphate [cytosol]
   Genes: Slackia_faecicanis_DSM_17537__.RAST.CDS.572 or Slackia_faecicanis_DSM_17537__.RAST.CDS.1021
   MetaNetX MNXR29608

37. Glycyl-L-glutamine transport via ABC system
   ATP [cytosol] + Glycyl-L-glutamine [extracellular space] + H2O [cytosol] -> ADP [cytosol] + Glycyl-L-glutamine [cytosol] + H+ [cytosol] + phosphate [cytosol]
   Genes: Slackia_faecicanis_DSM_17537__.RAST.CDS.572 or Slackia_faecicanis_DSM_17537__.RAST.CDS.1021
   MetaNetX MNXR66739

38. Glycyl-L-glutamate transport via ABC system
   ATP [cytosol] + Glycyl-L-glutamate [extracellular space] + H2O [cytosol] -> ADP [cytosol] + Glycyl-L-glutamate [cytosol] + H+ [cytosol] + phosphate [cytosol]
   Genes: Slackia_faecicanis_DSM_17537__.RAST.CDS.572 or Slackia_faecicanis_DSM_17537__.RAST.CDS.1021
   MetaNetX MNXR66729

39. Transport of Glycylleucine by the Apical Pept1 Amino Acid Transporters
   Glycylleucine [extracellular space] + H+ [extracellular space] -> Glycylleucine [cytosol] + H+ [cytosol]
   Genes: Slackia_faecicanis_DSM_17537__.RAST.CDS.572 or Slackia_faecicanis_DSM_17537__.RAST.CDS.1021
   MetaNetX MNXR100350

40. Glycyl-L-methionine transport via ABC system
   ATP [cytosol] + Glycyl-L-methionine [extracellular space] + H2O [cytosol] -> ADP [cytosol] + Glycyl-L-methionine [cytosol] + H+ [cytosol] + phosphate [cytosol]
   Genes: Slackia_faecicanis_DSM_17537__.RAST.CDS.572 or Slackia_faecicanis_DSM_17537__.RAST.CDS.1021
   MetaNetX MNXR66730

41. Glycyl-L-phenylalanine transport via ABC system
   ATP [cytosol] + Glycylphenylalanine [extracellular space] + H2O [cytosol] -> ADP [cytosol] + Glycylphenylalanine [cytosol] + H+ [cytosol] + phosphate [cytosol]
   Genes: Slackia_faecicanis_DSM_17537__.RAST.CDS.572 or Slackia_faecicanis_DSM_17537__.RAST.CDS.1021
   MetaNetX MNXR29610

42. Glycyl-L-proline transport via ABC system
   ATP [cytosol] + Glycylproline [extracellular space] + H2O [cytosol] -> ADP [cytosol] + Glycylproline [cytosol] + H+ [cytosol] + phosphate [cytosol]
   Genes: Slackia_faecicanis_DSM_17537__.RAST.CDS.572 or Slackia_faecicanis_DSM_17537__.RAST.CDS.1021
   MetaNetX MNXR27780

43. Glycyl-L-tyrosine transport via ABC system
   ATP [cytosol] + Glycyl-L-tyrosine [extracellular space] + H2O [cytosol] -> ADP [cytosol] + Glycyl-L-tyrosine [cytosol] + H+ [cytosol] + phosphate [cytosol]
   Genes: Slackia_faecicanis_DSM_17537__.RAST.CDS.572 or Slackia_faecicanis_DSM_17537__.RAST.CDS.1021
   MetaNetX MNXR29611

44. glycine reversible transport via sodium symport
   Glycine [extracellular space] + Sodium [extracellular space] <-> Glycine [cytosol] + Sodium [cytosol]
   Genes: Slackia_faecicanis_DSM_17537__.RAST.CDS.780
   MetaNetX MNXR2779

45. H2O Transport via Diffusion
   H2O [extracellular space] <-> H2O [cytosol]
   MetaNetX MNXR98641

46. Heme transport via ABC system, EC 3.6.3.41
   ATP [cytosol] + H2O [cytosol] + Protoheme [extracellular space] -> ADP [cytosol] + H+ [cytosol] + Protoheme [cytosol] + phosphate [cytosol]
   MetaNetX MNXR76153

47. Mercury (Hg+2) ABC transporter
   ATP [cytosol] + H2O [cytosol] + Hg2+ [cytosol] -> ADP [cytosol] + H+ [cytosol] + Hg2+ [extracellular space] + phosphate [cytosol]
   Genes: Slackia_faecicanis_DSM_17537__.RAST.CDS.401 or Slackia_faecicanis_DSM_17537__.RAST.CDS.495 or Slackia_faecicanis_DSM_17537__.RAST.CDS.1829
   MetaNetX MNXR2956

48. L-histidine reversible transport via proton symport
   H+ [extracellular space] + L-histidine [extracellular space] <-> H+ [cytosol] + L-histidine [cytosol]
   MetaNetX MNXR2972

49. Hypoxanthine Transport
   Hypoxanthine [extracellular space] <-> Hypoxanthine [cytosol]
   Genes: Slackia_faecicanis_DSM_17537__.RAST.CDS.228
   MetaNetX MNXR100749

50. L-isoleucine reversible transport via proton symport
   H+ [extracellular space] + L-isoleucine [extracellular space] <-> H+ [cytosol] + L-isoleucine [cytosol]
   Genes: Slackia_faecicanis_DSM_17537__.RAST.CDS.1099
   MetaNetX MNXR3095

51. L-leucine reversible transport via proton symport
   H+ [extracellular space] + L-leucine [extracellular space] <-> H+ [cytosol] + L-leucine [cytosol]
   Genes: Slackia_faecicanis_DSM_17537__.RAST.CDS.1099
   MetaNetX MNXR3223

52. L-methionyl-L-alanine transport via ABC system
   ATP [cytosol] + H2O [cytosol] + L-methionyl-L-alanine [extracellular space] -> ADP [cytosol] + H+ [cytosol] + L-methionyl-L-alanine [cytosol] + phosphate [cytosol]
   Genes: Slackia_faecicanis_DSM_17537__.RAST.CDS.572 or Slackia_faecicanis_DSM_17537__.RAST.CDS.1021
   MetaNetX MNXR79907

53. D-methionine transport via ABC system
   ATP [cytosol] + H2O [cytosol] + D-Methionine [extracellular space] -> ADP [cytosol] + H+ [cytosol] + D-Methionine [cytosol] + phosphate [cytosol]
   Genes: Slackia_faecicanis_DSM_17537__.RAST.CDS.304 and Slackia_faecicanis_DSM_17537__.RAST.CDS.303 and unknown gene
   MetaNetX MNXR3489

54. L-methionine S-oxide transport via ABC system
   ATP [cytosol] + H2O [cytosol] + L-Methionine Sulfoxide [extracellular space] -> ADP [cytosol] + H+ [cytosol] + L-Methionine Sulfoxide [cytosol] + phosphate [cytosol]
   Genes: Slackia_faecicanis_DSM_17537__.RAST.CDS.303 and unknown gene and Slackia_faecicanis_DSM_17537__.RAST.CDS.304
   MetaNetX MNXR3496

55. L-methionine R-oxide transport via ABC system
   ATP [cytosol] + H2O [cytosol] + L-methionine-R-sulfoxide [extracellular space] -> ADP [cytosol] + H+ [cytosol] + L-methionine-R-sulfoxide [cytosol] + phosphate [cytosol]
   Genes: Slackia_faecicanis_DSM_17537__.RAST.CDS.303 and unknown gene and Slackia_faecicanis_DSM_17537__.RAST.CDS.304
   MetaNetX MNXR27805

56. L-methionine transport via ABC system
   ATP [cytosol] + H2O [cytosol] + L-methionine [extracellular space] -> ADP [cytosol] + H+ [cytosol] + L-methionine [cytosol] + phosphate [cytosol]
   Genes: Slackia_faecicanis_DSM_17537__.RAST.CDS.304 and unknown gene and Slackia_faecicanis_DSM_17537__.RAST.CDS.303
   MetaNetX MNXR3503

57. magnesium transport via ABC system, EC 3.6.3.2
   ATP [cytosol] + H2O [cytosol] + magnesium [extracellular space] -> ADP [cytosol] + H+ [cytosol] + magnesium [cytosol] + phosphate [cytosol]
   MetaNetX MNXR3513

58. Menaquinone secretion (menaquinone 7)
   Menaquinone 7 [extracellular space] -> Menaquinone 7 [cytosol]
   MetaNetX MNXR80882

59. manganese transport in via proton symport
   H+ [extracellular space] + Mn2+ [extracellular space] -> H+ [cytosol] + Mn2+ [cytosol]
   Genes: Slackia_faecicanis_DSM_17537__.RAST.CDS.1766
   MetaNetX MNXR69476

60. Sodium Proton Antiporter (H:Na Is 1:1)
   H+ [extracellular space] + Sodium [cytosol] <-> H+ [cytosol] + Sodium [extracellular space]
   Genes: Slackia_faecicanis_DSM_17537__.RAST.CDS.1236 or (Slackia_faecicanis_DSM_17537__.RAST.CDS.1533 or Slackia_faecicanis_DSM_17537__.RAST.CDS.691 or Slackia_faecicanis_DSM_17537__.RAST.CDS.71) or ((Slackia_faecicanis_DSM_17537__.RAST.CDS.1533 or Slackia_faecicanis_DSM_17537__.RAST.CDS.71 or Slackia_faecicanis_DSM_17537__.RAST.CDS.691) and Slackia_faecicanis_DSM_17537__.RAST.CDS.424)
   MetaNetX MNXR101803

61. Uptake of Nicotinamide Acid
   Nicotinamide [extracellular space] -> Nicotinamide [cytosol]
   MetaNetX MNXR101918

62. Transport of Ammonium ion, EC 3.2.1.18
   Ammonium [extracellular space] <-> Ammonium [cytosol]
   MetaNetX MNXR82602

63. nitrate transport via ABC system
   ATP [cytosol] + H2O [cytosol] + Nitrate [extracellular space] -> ADP [cytosol] + H+ [cytosol] + Nitrate [cytosol] + phosphate [cytosol]
   Genes: Slackia_faecicanis_DSM_17537__.RAST.CDS.1227
   MetaNetX MNXR19979

64. O2 transport in via diffusion
   O2 [extracellular space] -> O2 [cytosol]

65. Octadecanoate transport via proton symport
   H+ [extracellular space] + octadecanoate (n-C18:0) [extracellular space] -> H+ [cytosol] + octadecanoate (n-C18:0) [cytosol]
   MetaNetX MNXR3943

66. Lead (Pb+2) ABC transporter
   ATP [cytosol] + H2O [cytosol] + Lead [cytosol] -> ADP [cytosol] + H+ [cytosol] + Lead [extracellular space] + phosphate [cytosol]
   Genes: Slackia_faecicanis_DSM_17537__.RAST.CDS.401 or Slackia_faecicanis_DSM_17537__.RAST.CDS.495 or Slackia_faecicanis_DSM_17537__.RAST.CDS.1829
   MetaNetX MNXR94339

67. L-phenylalanine reversible transport via proton symport
   H+ [extracellular space] + L-phenylalanine [extracellular space] <-> H+ [cytosol] + L-phenylalanine [cytosol]
   MetaNetX MNXR29122

68. phosphate transport via ABC system, EC 3.6.3.27
   ATP [cytosol] + H2O [cytosol] + phosphate [extracellular space] -> ADP [cytosol] + H+ [cytosol] + 2 phosphate [cytosol]
   Genes: Slackia_faecicanis_DSM_17537__.RAST.CDS.1491 and Slackia_faecicanis_DSM_17537__.RAST.CDS.1495 and Slackia_faecicanis_DSM_17537__.RAST.CDS.1494 and Slackia_faecicanis_DSM_17537__.RAST.CDS.1493
   MetaNetX MNXR4293

69. PIt6b irreversible
   H+ [extracellular space] + phosphate [extracellular space] -> H+ [cytosol] + phosphate [cytosol]
   Genes: Slackia_faecicanis_DSM_17537__.RAST.CDS.1004

70. PIt7ir
   3 Sodium [extracellular space] + phosphate [extracellular space] -> 3 Sodium [cytosol] + phosphate [cytosol]
   Genes: Slackia_faecicanis_DSM_17537__.RAST.CDS.1344

71. Pantothenate sodium symporter
   Sodium [extracellular space] + (R)-Pantothenate [extracellular space] -> Sodium [cytosol] + (R)-Pantothenate [cytosol]
   Genes: Slackia_faecicanis_DSM_17537__.RAST.CDS.1373
   MetaNetX MNXR103054

72. Diphosphate export via proton symport
   H+ [cytosol] + Diphosphate [cytosol] -> H+ [extracellular space] + Diphosphate [extracellular space]
   Genes: Slackia_faecicanis_DSM_17537__.RAST.CDS.1004
   MetaNetX MNXR29077

73. L-proline transport via ABC system
   ATP [cytosol] + H2O [cytosol] + L-proline [extracellular space] -> ADP [cytosol] + H+ [cytosol] + phosphate [cytosol] + L-proline [cytosol]
   Genes: Slackia_faecicanis_DSM_17537__.RAST.CDS.1224
   MetaNetX MNXR4453

74. proline transporter
   Sodium [extracellular space] + L-proline [extracellular space] <-> Sodium [cytosol] + L-proline [cytosol]
   Genes: Slackia_faecicanis_DSM_17537__.RAST.CDS.1116 or Slackia_faecicanis_DSM_17537__.RAST.CDS.1068
   MetaNetX MNXR4455

75. putrescine transport in via proton symport
   H+ [extracellular space] + Putrescine [extracellular space] -> H+ [cytosol] + Putrescine [cytosol]
   MetaNetX MNXR4520

76. riboflavin transport in via proton symport reversible
   H+ [extracellular space] + Riboflavin [extracellular space] <-> H+ [cytosol] + Riboflavin [cytosol]
   Genes: Slackia_faecicanis_DSM_17537__.RAST.CDS.1136
   MetaNetX MNXR4624

77. Siroheme transport via ABC system
   ATP [cytosol] + H2O [cytosol] + Siroheme [extracellular space] -> ADP [cytosol] + H+ [cytosol] + phosphate [cytosol] + Siroheme [cytosol]

78. sulfate transport in via proton symport
   H+ [extracellular space] + sulfate [extracellular space] <-> H+ [cytosol] + sulfate [cytosol]
   Genes: Slackia_faecicanis_DSM_17537__.RAST.CDS.689
   MetaNetX MNXR4870

79. spermidine transport via ABC system, EC 3.6.3.31
   ATP [cytosol] + H2O [cytosol] + Spermidine [extracellular space] -> ADP [cytosol] + H+ [cytosol] + phosphate [cytosol] + Spermidine [cytosol]
   MetaNetX MNXR29075

80. succinate transport via proton symport
   H+ [extracellular space] + Succinate [extracellular space] <-> H+ [cytosol] + Succinate [cytosol]
   MetaNetX MNXR4949

81. taurine transport via ABC system, EC 3.6.3.36
   ATP [cytosol] + H2O [cytosol] + Taurine [extracellular space] -> ADP [cytosol] + H+ [cytosol] + phosphate [cytosol] + Taurine [cytosol]
   Genes: Slackia_faecicanis_DSM_17537__.RAST.CDS.1227
   MetaNetX MNXR4988

82. Thymidine Transport in via Proton Symport Reversible
   H+ [extracellular space] + Thymidine [extracellular space] <-> H+ [cytosol] + Thymidine [cytosol]
   MetaNetX MNXR5042

83. Thiamine Transport in via Proton Antiport
   H+ [cytosol] + Thiamin [extracellular space] <-> H+ [extracellular space] + Thiamin [cytosol]
   Genes: Slackia_faecicanis_DSM_17537__.RAST.CDS.420 or Slackia_faecicanis_DSM_17537__.RAST.CDS.857
   MetaNetX MNXR104829

84. L-tryptophan reversible transport via proton symport
   H+ [extracellular space] + L-tryptophan [extracellular space] <-> H+ [cytosol] + L-tryptophan [cytosol]
   MetaNetX MNXR5145

85. Tetradecanoate transport via proton symport
   H+ [extracellular space] + tetradecanoate (n-C14:0) [extracellular space] -> H+ [cytosol] + tetradecanoate (n-C14:0) [cytosol]
   MetaNetX MNXR5159

86. L-tyrosine reversible transport via proton symport
   H+ [extracellular space] + L-tyrosine [extracellular space] <-> H+ [cytosol] + L-tyrosine [cytosol]
   MetaNetX MNXR5180

87. uracil transport in via proton symport
   H+ [extracellular space] + uracil [extracellular space] -> H+ [cytosol] + uracil [cytosol]
   Genes: (Slackia_faecicanis_DSM_17537__.RAST.CDS.420 or Slackia_faecicanis_DSM_17537__.RAST.CDS.857) or Slackia_faecicanis_DSM_17537__.RAST.CDS.499

88. L-valine reversible transport via proton symport
   H+ [extracellular space] + L-valine [extracellular space] <-> H+ [cytosol] + L-valine [cytosol]
   Genes: Slackia_faecicanis_DSM_17537__.RAST.CDS.1099
   MetaNetX MNXR5323

89. xanthine transport in via proton symport
   H+ [extracellular space] + Xanthine [extracellular space] <-> H+ [cytosol] + Xanthine [cytosol]
   Genes: Slackia_faecicanis_DSM_17537__.RAST.CDS.1486
   MetaNetX MNXR5350

90. Major Facilitator (Mfs) Tcdb:2.A.18.6.3
   L-glutamate [extracellular space] + Sodium [extracellular space] -> L-glutamate [cytosol] + Sodium [cytosol]
   Genes: Slackia_faecicanis_DSM_17537__.RAST.CDS.590 or Slackia_faecicanis_DSM_17537__.RAST.CDS.447

91. Major Facilitator(MFS) TCDB:2.A.1.14.6
   Chloride [extracellular space] <-> Chloride [cytosol]
   MetaNetX MNXR1218

92. Copper transport via ABC system, EC 3.6.3.4
   ATP [cytosol] + Cu2+ [extracellular space] + H2O [cytosol] -> ADP [cytosol] + Cu2+ [cytosol] + H+ [cytosol] + phosphate [cytosol]
   Genes: Slackia_faecicanis_DSM_17537__.RAST.CDS.1829 or Slackia_faecicanis_DSM_17537__.RAST.CDS.495 or Slackia_faecicanis_DSM_17537__.RAST.CDS.401
   MetaNetX MNXR19990

93. Copper export via ATPase, EC 3.6.3, 3.6.3.4
   ATP [cytosol] + Cu2+ [cytosol] + H2O [cytosol] -> ADP [cytosol] + Cu2+ [extracellular space] + H+ [cytosol] + phosphate [cytosol]
   Genes: Slackia_faecicanis_DSM_17537__.RAST.CDS.1829 or Slackia_faecicanis_DSM_17537__.RAST.CDS.495 or Slackia_faecicanis_DSM_17537__.RAST.CDS.401
   MetaNetX MNXR19990

94. H+/K+ Gastric/Non-Gastric P-ATPase And ABC ATPase, EC 3.6.3.10, 3.6.3.12
   ATP [cytosol] + H2O [cytosol] + potassium [extracellular space] -> ADP [cytosol] + H+ [extracellular space] + potassium [cytosol] + phosphate [cytosol]
   Genes: Slackia_faecicanis_DSM_17537__.RAST.CDS.886 or Slackia_faecicanis_DSM_17537__.RAST.CDS.887 or Slackia_faecicanis_DSM_17537__.RAST.CDS.885
   MetaNetX MNXR100657

95. potassium transport via uniport reversible (facilitated diffusion)
   potassium [extracellular space] <-> potassium [cytosol]
   MetaNetX MNXR3189

96. potassium proton antiporter irreversible
   H+ [extracellular space] + potassium [cytosol] -> H+ [cytosol] + potassium [extracellular space]
   Genes: Slackia_faecicanis_DSM_17537__.RAST.CDS.1656 or (Slackia_faecicanis_DSM_17537__.RAST.CDS.1399 or Slackia_faecicanis_DSM_17537__.RAST.CDS.1400)

97. Zinc transport out via antiport
   H+ [extracellular space] + potassium [extracellular space] + Zinc [cytosol] <-> H+ [cytosol] + potassium [cytosol] + Zinc [extracellular space]
   MetaNetX MNXR27629

Subsystem: Transport, extracellular